A KEGG organism pathway
Organism: Dromaius novaehollandiae (emu) (Eukaryotes > Animals > Birds > Palaeognathae)
The steps and any description are KEGG's general ones. This genome's genes are matched to them by orthology.

Genes:
- POLD2 (112995688): DNA polymerase delta subunit 2 [K02328]
- SSBP1 (112995074): single-strand DNA-binding protein [K03111]
- POLD3 (112990000): DNA polymerase delta subunit 3 isoform X1 [K03504]
- PCNA (112990024): proliferating cell nuclear antigen [K04802]
- RPA1 (112986398): replication protein A 70 kDa DNA-binding subunit isoform X1 [K07466]
- MLH1 (112983906): DNA mismatch repair protein MLH1 [K08734]
- MSH2 (112980032): DNA mismatch repair protein MSH2 [K08735]
- MSH3 (112983664): DNA mismatch repair protein MSH3 [K08736]
- MSH6 (112986672): DNA mismatch repair protein MSH6 [K08737]
- MLH3 (112995396): DNA mismatch repair protein MLH3 [K08739]
- RPA2 (112984540): replication factor A2 [K10739]
- RPA3 (112982822): replication factor A3 [K10740]
- EXO1 (112984650): exonuclease 1 [K10746; EC 3.1.-.-]
- LIG1 (112995498): DNA ligase 1 [K10747; EC 6.5.1.1, 6.5.1.6, 6.5.1.7]
- RFC1 (112979480): replication factor C subunit 1 [K10754]
- RFC4 (112980172): replication factor C subunit 2/4 [K10755]
- RFC2 (112987369): replication factor C subunit 2/4 [K10755]
- RFC3 (112982150): replication factor C subunit 3/5 [K10756]
- RFC5 (112994699): replication factor C subunit 3/5 [K10756]
- PMS2 (112992874): DNA mismatch repair protein PMS2 [K10858]

The pathway described above: Mismatch repair - Dromaius novaehollandiae (emu)
KEGG pathway dne03430
Class: Genetic Information Processing > Replication and repair
